Glycolysis in Idiomarina fontislapidosi

Class: Carbohydrate degradation. Proteins placed by automatic annotation (unreviewed entries).

Sub-pathway: D-glyceraldehyde 3-phosphate and glycerone phosphate from D-glucose
Step 2 of 4: glucose-6-phosphate isomerase (EC 5.3.1.9). Genes: pgi (CWE25_07560, A0A432XYG6)
  alpha-D-glucose 6-phosphate = beta-D-fructose 6-phosphate [RHEA:11816]
Step 3 of 4: 6-phosphofructokinase (EC 2.7.1.11). Genes: CWE25_11235 (A0A432XRF6)
  beta-D-fructose 6-phosphate + ATP = beta-D-fructose 1,6-bisphosphate + ADP + H(+) [RHEA:16109]
Step 4 of 4: fructose-bisphosphate aldolase (EC 4.1.2.13). Genes: CWE25_05750 (A0A432Y8J6)
  beta-D-fructose 1,6-bisphosphate = D-glyceraldehyde 3-phosphate + dihydroxyacetone phosphate [RHEA:14729]

Sub-pathway: D-glyceraldehyde 3-phosphate from glycerone phosphate
Step 1 of 1: triose-phosphate isomerase (EC 5.3.1.1). Genes: tpiA (CWE25_01025, A0A432YB47)
  D-glyceraldehyde 3-phosphate = dihydroxyacetone phosphate [RHEA:18585]

Sub-pathway: pyruvate from D-glyceraldehyde 3-phosphate
Step 2 of 5: phosphoglycerate kinase (EC 2.7.2.3). Genes: pgk (CWE25_05745, A0A432Y864)
  (2R)-3-phosphoglycerate + ATP = (2R)-3-phospho-glyceroyl phosphate + ADP [RHEA:14801]
Step 3 of 5: phosphoglycerate mutase (2,3-diphosphoglycerate-dependent) (EC 5.4.2.11); phosphoglycerate mutase (2,3-diphosphoglycerate-independent) (EC 5.4.2.12). Genes: gpmI (CWE25_09770, A0A432XU04)
  (2R)-2-phosphoglycerate = (2R)-3-phosphoglycerate [RHEA:15901]
Step 4 of 5: phosphopyruvate hydratase (EC 4.2.1.11). Genes: eno (CWE25_01950, A0A432YBM4)
  (2R)-2-phosphoglycerate = phosphoenolpyruvate + H2O [RHEA:10164]
Step 5 of 5: pyruvate kinase (EC 2.7.1.40). Genes: pyk (CWE25_04430, A0A432Y9R6)
  pyruvate + ATP = phosphoenolpyruvate + ADP + H(+) [RHEA:18157]
